A KEGG organism pathway
Organism: Vibrio spartinae (Prokaryotes > Bacteria > other Gammaproteobacteria > Vibrio)
Projected from a reference pathway through KEGG orthologs, so not all of it need apply to this organism.

Reaction sequence 1:
1. Choline => Betaine aldehyde. Choline + Acceptor <=> Betaine aldehyde + Reduced acceptor (R01025, EC 1.1.99.1). Catalysed by choline dehydrogenase: betA (Vspart_03398).
2. Betaine aldehyde => Betaine. Betaine aldehyde + NAD+ + H2O <=> Betaine + NADH + 2 H+ (R02565, EC 1.2.1.8). Catalysed by betaine-aldehyde dehydrogenase: betB (Vspart_03397). Alternatively: Betaine aldehyde + NADP+ + H2O <=> Betaine + NADPH + 2 H+ (R02566, EC 1.2.1.8). Catalysed by betaine-aldehyde dehydrogenase: betB.

Reaction sequence 2 (genes listed for only part of it):
1. Tetrahydrofolate <=> 5,10-Methylenetetrahydrofolate. 5,10-Methylenetetrahydrofolate + Glycine + H2O <=> Tetrahydrofolate + L-Serine (R00945, EC 2.1.2.1). Catalysed by glycine hydroxymethyltransferase: glyA (Vspart_00950), glyA2 (Vspart_01908).
2. 5,10-Methylenetetrahydrofolate <=> 5,10-Methenyltetrahydrofolate. 5,10-Methylenetetrahydrofolate + NADP+ <=> 5,10-Methenyltetrahydrofolate + NADPH (R01220, EC 1.5.1.5). Catalysed by methylenetetrahydrofolate dehydrogenase (NADP+) / methenyltetrahydrofolate cyclohydrolase: folD (Vspart_01236).
3. 5,10-Methenyltetrahydrofolate <=> 10-Formyltetrahydrofolate. 5,10-Methenyltetrahydrofolate + H2O <=> 10-Formyltetrahydrofolate + H+ (R01655, EC 3.5.4.9). Catalysed by methylenetetrahydrofolate dehydrogenase (NADP+) / methenyltetrahydrofolate cyclohydrolase: folD.
4. 10-Formyltetrahydrofolate <=> Tetrahydrofolate. Reaction R00943. No gene is listed for this step.

Further reactions:
- L-Methionine => S-Adenosyl-L-methionine. Orthophosphate + Diphosphate + S-Adenosyl-L-methionine <=> ATP + L-Methionine + H2O (R00177, EC 2.5.1.6). Catalysed by S-adenosylmethionine synthetase: metK (Vspart_02848).
- 5-Methyltetrahydrofolate <=> Tetrahydrofolate. 5-Methyltetrahydrofolate + L-Homocysteine <=> Tetrahydrofolate + L-Methionine (R00946, EC 2.1.1.13). Catalysed by 5-methyltetrahydrofolate--homocysteine methyltransferase: metH (Vspart_02993).
- Tetrahydrofolate <=> 5,10-Methylenetetrahydrofolate. [Protein]-S8-aminomethyldihydrolipoyllysine + Tetrahydrofolate <=> Dihydrolipoylprotein + 5,10-Methylenetetrahydrofolate + Ammonia (R04125, EC 2.1.2.10). Catalysed by glycine cleavage system T protein (aminomethyltransferase): gcvT_2 (Vspart_03817).
- 5,10-Methylenetetrahydrofolate <=> Dihydrofolate. dUMP + 5,10-Methylenetetrahydrofolate <=> Dihydrofolate + dTMP (R02101, EC 2.1.1.45). Catalysed by thymidylate synthase: thyA (Vspart_00671).
- Dihydrofolate <=> Tetrahydrofolate. Tetrahydrofolate + NAD+ <=> Dihydrofolate + NADH + H+ (R00936, EC 1.5.1.3). Catalysed by dihydrofolate reductase: dhfrIII (Vspart_02910).
- Dihydrofolate <=> Tetrahydrofolate. Tetrahydrofolate + NADP+ <=> Dihydrofolate + NADPH + H+ (R00939, EC 1.5.1.3). Catalysed by dihydrofolate reductase: dhfrIII.
- 5,10-Methylenetetrahydrofolate => 5-Methyltetrahydrofolate. 5-Methyltetrahydrofolate + NAD+ <=> 5,10-Methylenetetrahydrofolate + NADH + H+ (R07168, EC 1.5.1.54). Catalysed by methylenetetrahydrofolate reductase (NADH): metF (Vspart_00254).
- 5,10-Methenyltetrahydrofolate => Folinic acid. Folinic acid <=> 5,10-Methenyltetrahydrofolate + H2O (R02300, EC 2.1.2.10). Catalysed by glycine cleavage system T protein (aminomethyltransferase): gcvT_2.
- Folinic acid => 5,10-Methenyltetrahydrofolate. ATP + Folinic acid + H+ <=> ADP + Orthophosphate + 5,10-Methenyltetrahydrofolate (R02301, EC 6.3.3.2). Catalysed by 5-formyltetrahydrofolate cyclo-ligase: Vspart_00494.
- 5,10-Methenyltetrahydrofolate => Tetrahydrofolate. 5'-Phosphoribosylglycinamide + 5,10-Methenyltetrahydrofolate + H2O <=> 5'-Phosphoribosyl-N-formylglycinamide + Tetrahydrofolate (R04326, EC 2.1.2.2). Catalysed by phosphoribosylglycinamide formyltransferase 1: purN (Vspart_02485).
- 10-Formyltetrahydrofolate => Tetrahydrofolate. 10-Formyltetrahydrofolate + H2O <=> Formate + Tetrahydrofolate (R00944, EC 3.5.1.10). Catalysed by formyltetrahydrofolate deformylase: purU_1 (Vspart_01222), purU_2 (Vspart_01903).
- 10-Formyltetrahydrofolate <=> Tetrahydrofolate. 10-Formyltetrahydrofolate + 5'-Phosphoribosylglycinamide <=> Tetrahydrofolate + 5'-Phosphoribosyl-N-formylglycinamide (R04325, EC 2.1.2.2). Catalysed by phosphoribosylglycinamide formyltransferase 1: purN.
- 10-Formyltetrahydrofolate <=> Tetrahydrofolate. 10-Formyltetrahydrofolate + 1-(5'-Phosphoribosyl)-5-amino-4-imidazolecarboxamide <=> Tetrahydrofolate + 1-(5'-Phosphoribosyl)-5-formamido-4-imidazolecarboxamide (R04560, EC 2.1.2.3). Catalysed by phosphoribosylaminoimidazolecarboxamide formyltransferase / IMP cyclohydrolase: purH (Vspart_03147).
- Folate => Tetrahydrofolate. Tetrahydrofolate + 2 NAD+ <=> Folate + 2 NADH + 2 H+ (R00937, EC 1.5.1.3). Catalysed by dihydrofolate reductase: dhfrIII.
- Folate => Tetrahydrofolate. Tetrahydrofolate + 2 NADP+ <=> Folate + 2 NADPH + 2 H+ (R00940, EC 1.5.1.3). Catalysed by dihydrofolate reductase: dhfrIII.
- Folate <=> Dihydrofolate. Dihydrofolate + NAD+ <=> Folate + NADH + H+ (R02235, EC 1.5.1.3). Catalysed by dihydrofolate reductase: dhfrIII.
- Folate <=> Dihydrofolate. Dihydrofolate + NADP+ <=> Folate + NADPH + H+ (R02236, EC 1.5.1.3). Catalysed by dihydrofolate reductase: dhfrIII.

Other genes on the map:
- gcvP (Vspart_03814): Glycine dehydrogenase [decarboxylating] [K00281; EC 1.4.4.2]
- lpdA (Vspart_00561): Dihydrolipoyl dehydrogenase [K00382; EC 1.8.1.4]
- gcvH (Vspart_03815): Glycine cleavage system H protein [K02437]

This pathway is One carbon pool by folate - Vibrio spartinae.
KEGG pathway vsr00670
Class: Metabolism > Metabolism of cofactors and vitamins

Modules complete in this genome:
- Tetrahydrofolate biosynthesis, GTP => THF (M00126)
- Betaine biosynthesis, choline => betaine (M00555)
- Glycine cleavage system (M00621)
